Organism: Solanum lycopersicum
Source: MapMan bin assignment (MapMan store resource 539)

Genes assigned to this bin (1):
- LOC544276 (isocitrate lyase)

MapMan bin: Lipid metabolism > fatty acid metabolism > fatty acid degradation > glyoxylate cycle > isocitrate lyase
Identifier: 5.1.9.6.3
Parent bin: Lipid metabolism > fatty acid metabolism > fatty acid degradation > glyoxylate cycle
